# alpha-Linolenic acid metabolism - Cimex lectularius (bed bug)
KEGG pathway clec00592
Organism: Cimex lectularius (bed bug) (Eukaryotes > Animals > Insects > other Insecta)
The steps and any description are KEGG's general ones. This genome's genes are matched to them by orthology.
Class: Metabolism > Lipid metabolism

## Reactions
- OPC8-CoA => trans-2-Enoyl-OPC8-CoA. OPC8-CoA + FAD <=> trans-2-Enoyl-OPC8-CoA + FADH2 (R07888, EC 1.3.3.6). Catalysed by acyl-CoA oxidase: 106674244, 106662401, ACOX1 (106662321), 106664194.
- OPC6-CoA => trans-2-Enoyl-OPC6-CoA. OPC6-CoA + FAD <=> trans-2-Enoyl-OPC6-CoA + FADH2 (R07892, EC 1.3.3.6). Catalysed by acyl-CoA oxidase: 106674244, 106662401, ACOX1, 106664194.
- OPC4-CoA => trans-2-Enoyl-OPC4-CoA. OPC4-CoA + FAD <=> trans-2-Enoyl-OPC4-CoA + FADH2 (R07896, EC 1.3.3.6). Catalysed by acyl-CoA oxidase: 106674244, 106662401, ACOX1, 106664194.
- Phosphatidylcholine => (9Z,12Z,15Z)-Octadecatrienoic acid. Phosphatidylcholine + H2O <=> 1-Acyl-sn-glycero-3-phosphocholine + (9Z,12Z,15Z)-Octadecatrienoic acid (R07859, EC 3.1.1.4). Catalysed by secretory phospholipase A2: 106668546, 106669461, GXIVsPLA2 (106662215), 106664383; phospholipase B1, membrane-associated: 106674241.
